L-histidine biosynthesis in Zeimonas arvi

Class: Amino-acid biosynthesis. Proteins placed by automatic annotation (unreviewed entries).

Sub-pathway: L-histidine from 5-phospho-alpha-D-ribose 1-diphosphate
Step 1 of 9: ATP phosphoribosyltransferase (EC 2.4.2.17). Genes: hisG (FHP08_11955, A0A5C8NWC8)
  1-(5-phospho-beta-D-ribosyl)-ATP + diphosphate = 5-phospho-alpha-D-ribose 1-diphosphate + ATP [RHEA:18473]
Step 2 of 9: phosphoribosyl-ATP diphosphatase (EC 3.6.1.31). Genes: hisE (FHP08_11990, A0A5C8NW81)
  1-(5-phospho-beta-D-ribosyl)-ATP + H2O = 1-(5-phospho-beta-D-ribosyl)-5'-AMP + diphosphate + H(+) [RHEA:22828]
Step 3 of 9: phosphoribosyl-AMP cyclohydrolase (EC 3.5.4.19); phosphoribosyl-ATP diphosphatase (EC 3.6.1.31). Genes: hisI (FHP08_11985, A0A5C8NWW6)
  1-(5-phospho-beta-D-ribosyl)-5'-AMP + H2O = 1-(5-phospho-beta-D-ribosyl)-5-[(5-phospho-beta-D-ribosylamino)methylideneamino]imidazole-4-carboxamide [RHEA:20049]
  1-(5-phospho-beta-D-ribosyl)-ATP + H2O = 1-(5-phospho-beta-D-ribosyl)-5'-AMP + diphosphate + H(+) [RHEA:22828]
Step 4 of 9: 1-(5-phosphoribosyl)-5-[(5-phosphoribosylamino)methylideneamino]imidazole-4-carboxamide isomerase (EC 5.3.1.16). Genes: hisA (FHP08_11975, A0A5C8NWF0)
  1-(5-phospho-beta-D-ribosyl)-5-[(5-phospho-beta-D-ribosylamino)methylideneamino]imidazole-4-carboxamide = 5-[(5-phospho-1-deoxy-D-ribulos-1-ylimino)methylamino]-1-(5-phospho-beta-D-ribosyl)imidazole-4-carboxamide [RHEA:15469]
Step 5 of 9: imidazole glycerol-phosphate synthase (EC 4.3.2.10). Genes: hisF (FHP08_11980, A0A5C8NWK8)
  5-[(5-phospho-1-deoxy-D-ribulos-1-ylimino)methylamino]-1-(5-phospho-beta-D-ribosyl)imidazole-4-carboxamide + L-glutamine = D-erythro-1-(imidazol-4-yl)glycerol 3-phosphate + 5-amino-1-(5-phospho-beta-D-ribosyl)imidazole-4-carboxamide + L-glutamate + H(+) [RHEA:24793]
Step 5 of 9: imidazole glycerol-phosphate synthase (EC 4.3.2.10); glutaminase (EC 3.5.1.2). Genes: hisH (FHP08_11970, A0A5C8NW52)
  5-[(5-phospho-1-deoxy-D-ribulos-1-ylimino)methylamino]-1-(5-phospho-beta-D-ribosyl)imidazole-4-carboxamide + L-glutamine = D-erythro-1-(imidazol-4-yl)glycerol 3-phosphate + 5-amino-1-(5-phospho-beta-D-ribosyl)imidazole-4-carboxamide + L-glutamate + H(+) [RHEA:24793]
  L-glutamine + H2O = L-glutamate + NH4(+) [RHEA:15889]
Step 6 of 9: imidazoleglycerol-phosphate dehydratase (EC 4.2.1.19). Genes: hisB (FHP08_11965, A0A5C8NW96)
  D-erythro-1-(imidazol-4-yl)glycerol 3-phosphate = 3-(imidazol-4-yl)-2-oxopropyl phosphate + H2O [RHEA:11040]
Step 7 of 9: histidinol-phosphate transaminase (EC 2.6.1.9). Genes: hisC (FHP08_12780, A0A5C8NTZ0), hisC (FHP08_00850, A0A5C8P4M6)
  L-histidinol phosphate + 2-oxoglutarate = 3-(imidazol-4-yl)-2-oxopropyl phosphate + L-glutamate [RHEA:23744]
Step 9 of 9: histidinol dehydrogenase (EC 1.1.1.23). Genes: hisD (FHP08_11960, A0A5C8NW49)
  L-histidinol + 2 NAD(+) + H2O = L-histidine + 2 NADH + 3 H(+) [RHEA:20641]

Not placed at a step:
Other members. Genes: hisZ (FHP08_18150, A0A5C8NLV3)
